A KEGG organism pathway
Organism: Agarivorans sediminis (Prokaryotes > Bacteria > other Gammaproteobacteria > Agarivorans)
The steps and any description are KEGG's general ones. This genome's genes are matched to them by orthology.

[Genes]
rnc (M0C34_14450): ribonuclease III [K03685; EC 3.1.26.3]
orn (M0C34_17780): oligoribonuclease [K13288; EC 3.1.-.-]
M0C34_01755: serine protein kinase RIO [K07178; EC 2.7.11.1]

The pathway described above: Ribosome biogenesis in eukaryotes - Agarivorans sediminis
KEGG pathway agz03008
Class: Genetic Information Processing > Translation
